Thiamine metabolism in Streptococcus sp I G2
Subsystem of AGORA2 Streptococcus sp I G2, a genome-scale metabolic model of Streptococcus sp I G2, version 2.01. It holds 4 reactions and 5 genes.

- 4-Amino-5-hydroxymethyl-2-methylpyrimidine + ATP → 4-Amino-2-methyl-5-phosphomethylpyrimidine + ADP + proton in the cytosol. hydroxymethylpyrimidine kinase (ATP) (EC 2.7.1.49), encoded by 1156431.4.peg.1726.
- 4-Amino-2-methyl-5-phosphomethylpyrimidine + ATP → 2-Methyl-4-amino-5-hydroxymethylpyrimidine diphosphate + ADP in the cytosol. phosphomethylpyrimidine kinase (EC 2.7.4.7), encoded by 1156431.4.peg.1726.
- ATP + L-cysteine + 1-deoxy-D-xylulose 5-phosphate + L-tyrosine → 4-Hydroxy-benzyl alcohol + 4-Methyl-5-(2-phosphoethyl)-thiazole + L-alanine + AMP + Carbon dioxide + Water + proton + Diphosphate in the cytosol. thiazole phosphate synthesis, encoded by (1156431.4.peg.338 or 1156431.4.peg.431) and 1156431.4.peg.339.
- ATP + Thiamin → AMP + proton + Thiamine diphosphate in the cytosol. Thiamin Pyrophosphokinase (Ec 2.7.6.2), encoded by 1156431.4.peg.1226.